One subsystem of Gut microbiome atlas model msp_0694, a genome-scale metabolic model of unclassified Parabacteroides (metagenomic species pangenome msp_0694): 10 reactions.
The model file names no subsystems; reactions are grouped by the subsystem or pathway that their identifiers have in BiGG, VMH, KEGG or MetaCyc, so a group may be only a fragment of its pathway.

- NADH + H+ + D-Glyceraldehyde => NAD + Glycerol in the cytosol. Glycerol:NAD+ oxidoreductase (EC 1.1.1.1, 1.1.1.2, 1.1.1.21, 1.1.1.72), no gene assigned.
- ATP + Glycerol => ADP + Glycerol-3-phosphate in the cytosol. ATP:glycerol 3-phosphotransferase (EC 2.7.1.30), no gene assigned.
- NADPH + H+ + D-Glyceraldehyde => NADP + Glycerol in the cytosol. Glycerol:NADP+ oxidoreductase (EC 1.1.1.1, 1.1.1.2, 1.1.1.21, 1.1.1.72), no gene assigned.
- 1-Acyl-sn-glycerol 3-phosphate + Acyl-CoA => CoA + 1,2-diacyl-sn-glycerol 3-phosphate in the cytosol. 1-acylglycerol-3-phosphate O-acyltransferase (EC 2.3.1.51), no gene assigned.
- Phosphatidylglycerol + Diglucosyl-diacylglycerol <=> 1,2-Diacyl-sn-glycerol + Glycerophosphoglycoglycerolipid in the cytosol. Phosphatidylglycerol:membrane-derived-oligosaccharide-D-glucose (EC 2.7.8.20), no gene assigned.
- ATP + 1,2-Diacyl-sn-glycerol => ADP + 1,2-diacyl-sn-glycerol 3-phosphate in the cytosol. ATP:1,2-diacylglycerol 3-phosphotransferase (EC 2.7.1.107), no gene assigned.
- H2O + 1,2-Diacyl-sn-glycerol => Carboxylic acid + H+ + Glyceride in the cytosol. 1,2-Diacyl-sn-glycerol acylhydrolase (EC 3.1.1.3, 3.1.1.79), no gene assigned.
- H2O + Glyceride => Carboxylic acid + H+ + Glycerol in the cytosol. Glycerol-ester acylhydrolase (EC 3.1.1.23, 3.1.1.79), no gene assigned.
- UDP-6-sulfoquinovose + 1,2-Diacyl-sn-glycerol <=> UDP + SQDG in the cytosol. UDP-sulfoquinovose:diacylglycerol alpha-D-sulfoquinovosyltransferase (EC 2.4.1.-), no gene assigned.
- H2O + DGDG => Galactose + MGDG in the cytosol. Digalactosyl-diacylglycerol galactohydrolase (EC 3.2.1.22), no gene assigned.

Subsystem: Glycerolipid metabolism